NAD(+) biosynthesis in Nocardioides scoriae

Class: Cofactor biosynthesis. Proteins placed by automatic annotation (unreviewed entries).

Sub-pathway: iminoaspartate from L-aspartate (oxidase route)
Step 1 of 1: L-aspartate oxidase (EC 1.4.3.16). Genes: SAMN04488570_2434 (A0A1H1U8I2)
  L-aspartate + O2 = iminosuccinate + H2O2 [RHEA:25876]

Sub-pathway: nicotinate D-ribonucleotide from nicotinate
Step 1 of 1: nicotinate phosphoribosyltransferase (EC 6.3.4.21). Genes: SAMN04488570_0193 (A0A1H1LF97)
  5-phospho-alpha-D-ribose 1-diphosphate + nicotinate + ATP + H2O = nicotinate beta-D-ribonucleotide + ADP + phosphate + diphosphate [RHEA:36163]

Sub-pathway: quinolinate from L-kynurenine
Step 2 of 3: kynureninase (EC 3.7.1.3). Genes: SAMN04488570_2803 (A0A1H1VF33)
  3-hydroxy-L-kynurenine + H2O = 3-hydroxyanthranilate + L-alanine + H(+) [RHEA:25143]
  L-kynurenine + H2O = anthranilate + L-alanine + H(+) [RHEA:16813]

Sub-pathway: nicotinate D-ribonucleotide from quinolinate
Step 1 of 1: nicotinate-nucleotide diphosphorylase (carboxylating) (EC 2.4.2.19). Genes: SAMN04488570_2433 (A0A1H1U765)
  nicotinate beta-D-ribonucleotide + CO2 + diphosphate = quinolinate + 5-phospho-alpha-D-ribose 1-diphosphate + 2 H(+) [RHEA:12733]

Sub-pathway: deamido-NAD(+) from nicotinate D-ribonucleotide
Step 1 of 1: nicotinate-nucleotide adenylyltransferase (EC 2.7.7.18). Genes: nadD (SAMN04488570_0379, A0A1H1LW71)
  nicotinate beta-D-ribonucleotide + ATP + H(+) = deamido-NAD(+) + diphosphate [RHEA:22860]

Sub-pathway: NAD(+) from deamido-NAD(+) (L-Gln route)
Step 1 of 1: NAD(+) synthase (glutamine-hydrolyzing) (EC 6.3.5.1). Genes: nadE (SAMN04488570_0531, A0A1H1MBK4)
  deamido-NAD(+) + L-glutamine + ATP + H2O = L-glutamate + AMP + diphosphate + NAD(+) + H(+) [RHEA:24384]

Not placed at a step:
Other members. Genes: SAMN04488570_2435 (A0A1H1U6R8)
